Arachidonic acid metabolism in Panthera pardus
Subsystem of 9691 (GEMsforTrophicLevels), a genome-scale metabolic model of Panthera pardus. It holds 136 reactions and 91 genes.

reaction | equation | compartment | EC | gene rule | PMID
HMR_0931 | arachidonate + H+ + NADPH + O2 -> 7-HETE + H2O + NADP+ | cytosol | 1.14.14.1 | CYP2J2 or CYP2D6 or CYP4F140 or CYP19A1 or CYP2S1 or CYP1B1 or CYP2E1 or CYP4X1 or CYP2A13 or CYP1A1 or CYP1A2 or CYP2A25 or CYP2F1 or ENSPPRG00000010396 or CYP3A132 or CYP3A131 or CYP2B6 or CYP2U1 or CYP4B1 | -
HMR_0932 | arachidonate + H+ + NADPH + O2 -> 8-HETE + H2O + NADP+ | cytosol | 1.14.14.1 | CYP2J2 or CYP2D6 or CYP4F140 or CYP19A1 or CYP2S1 or CYP1B1 or CYP2E1 or CYP4X1 or CYP2A13 or CYP1A1 or CYP1A2 or CYP2A25 or CYP2F1 or ENSPPRG00000010396 or CYP3A132 or CYP3A131 or CYP2B6 or CYP2U1 or CYP4B1 | -
HMR_0933 | arachidonate + H+ + NADPH + O2 -> 9-HETE + H2O + NADP+ | cytosol | 1.14.14.1 | CYP2J2 or CYP2D6 or CYP4F140 or CYP19A1 or CYP2S1 or CYP1B1 or CYP2E1 or CYP4X1 or CYP2A13 or CYP1A1 or CYP1A2 or CYP2A25 or CYP2F1 or ENSPPRG00000010396 or CYP3A132 or CYP3A131 or CYP2B6 or CYP2U1 or CYP4B1 | -
HMR_0934 | arachidonate + H+ + NADPH + O2 -> 10-HETE + H2O + NADP+ | cytosol | 1.14.14.1 | CYP2J2 or CYP2D6 or CYP4F140 or CYP19A1 or CYP2S1 or CYP1B1 or CYP2E1 or CYP4X1 or CYP2A13 or CYP1A1 or CYP1A2 or CYP2A25 or CYP2F1 or ENSPPRG00000010396 or CYP3A132 or CYP3A131 or CYP2B6 or CYP2U1 or CYP4B1 | -
HMR_0935 | arachidonate + H+ + NADPH + O2 -> 11-HETE + H2O + NADP+ | cytosol | 1.14.14.1 | CYP2J2 or CYP2D6 or CYP4F140 or CYP19A1 or CYP2S1 or CYP1B1 or CYP2E1 or CYP4X1 or CYP2A13 or CYP1A1 or CYP1A2 or CYP2A25 or CYP2F1 or ENSPPRG00000010396 or CYP3A132 or CYP3A131 or CYP2B6 or CYP2U1 or CYP4B1 | -
HMR_0936 | arachidonate + H+ + NADPH + O2 -> 13-HETE + H2O + NADP+ | cytosol | 1.14.14.1 | CYP2J2 or CYP2D6 or CYP4F140 or CYP19A1 or CYP2S1 or CYP1B1 or CYP2E1 or CYP4X1 or CYP2A13 or CYP1A1 or CYP1A2 or CYP2A25 or CYP2F1 or ENSPPRG00000010396 or CYP3A132 or CYP3A131 or CYP2B6 or CYP2U1 or CYP4B1 | -
HMR_0937 | arachidonate + H+ + NADPH + O2 -> 16(R)-HETE + H2O + NADP+ | cytosol | 1.14.14.1 | CYP2J2 or CYP2D6 or CYP4F140 or CYP19A1 or CYP2S1 or CYP1B1 or CYP2E1 or CYP4X1 or CYP2A13 or CYP1A1 or CYP1A2 or CYP2A25 or CYP2F1 or ENSPPRG00000010396 or CYP3A132 or CYP3A131 or CYP2B6 or CYP2U1 or CYP4B1 | -
HMR_0938 | arachidonate + H+ + NADPH + O2 -> 17-HETE + H2O + NADP+ | cytosol | 1.14.14.1 | CYP2J2 or CYP2D6 or CYP4F140 or CYP19A1 or CYP2S1 or CYP1B1 or CYP2E1 or CYP4X1 or CYP2A13 or CYP1A1 or CYP1A2 or CYP2A25 or CYP2F1 or ENSPPRG00000010396 or CYP3A132 or CYP3A131 or CYP2B6 or CYP2U1 or CYP4B1 | -
HMR_0939 | arachidonate + H+ + NADPH + O2 -> 18-HETE + H2O + NADP+ | cytosol | 1.14.14.1 | CYP2J2 or CYP2D6 or CYP4F140 or CYP19A1 or CYP2S1 or CYP1B1 or CYP2E1 or CYP4X1 or CYP2A13 or CYP1A1 or CYP1A2 or CYP2A25 or CYP2F1 or ENSPPRG00000010396 or CYP3A132 or CYP3A131 or CYP2B6 or CYP2U1 or CYP4B1 | -
HMR_0940 | arachidonate + H+ + NADPH + O2 -> 19(S)-HETE + H2O + NADP+ | cytosol | 1.14.14.1 | CYP2J2 or CYP2D6 or CYP4F140 or CYP19A1 or CYP2S1 or CYP1B1 or CYP2E1 or CYP4X1 or CYP2A13 or CYP1A1 or CYP1A2 or CYP2A25 or CYP2F1 or ENSPPRG00000010396 or CYP3A132 or CYP3A131 or CYP2B6 or CYP2U1 or CYP4B1 | -
HMR_0942: Unspecific Monooxygenase | arachidonate + H+ + NADPH + O2 -> 5,6-EET + H2O + NADP+ | cytosol | 1.14.14.1 | CYP2J2 or CYP2D6 or CYP4F140 or CYP19A1 or CYP2S1 or CYP1B1 or CYP2E1 or CYP4X1 or CYP2A13 or CYP1A1 or CYP1A2 or CYP2A25 or CYP2F1 or ENSPPRG00000010396 or CYP3A132 or CYP3A131 or CYP2B6 or CYP2U1 or CYP4B1 | -
HMR_0945 | 5,6-EET + H2O -> 5,6-DHET | cytosol | 3.3.2.9, 3.3.2.10 | EPHX2 or EPHX1 | -
HMR_0943 | arachidonate + FADH2 + O2 -> 5,6-EET + FAD + H2O | cytosol | 1.14.14.1 | CYP2J2 or CYP2D6 or CYP4F140 or CYP19A1 or CYP2S1 or CYP1B1 or CYP2E1 or CYP4X1 or CYP2A13 or CYP1A1 or CYP1A2 or CYP2A25 or CYP2F1 or ENSPPRG00000010396 or CYP3A132 or CYP3A131 or CYP2B6 or CYP2U1 or CYP4B1 | 8651708
HMR_0944 | arachidonate + FADH2 + O2 -> 5,6-EET + FAD + H2O | endoplasmic reticulum | 1.14.14.1 | CYP2J2 or CYP2D6 or CYP4F140 or CYP19A1 or CYP2S1 or CYP1B1 or CYP2E1 or CYP4X1 or CYP2A13 or CYP1A1 or CYP1A2 or CYP2A25 or CYP2F1 or ENSPPRG00000010396 or CYP3A132 or CYP3A131 or CYP2B6 or CYP2U1 or CYP4B1 | 8651708
HMR_0946: Unspecific Monooxygenase | arachidonate + H+ + NADPH + O2 -> 8,9-EET + H2O + NADP+ | cytosol | 1.14.14.1 | CYP2J2 or CYP2D6 or CYP4F140 or CYP19A1 or CYP2S1 or CYP1B1 or CYP2E1 or CYP4X1 or CYP2A13 or CYP1A1 or CYP1A2 or CYP2A25 or CYP2F1 or ENSPPRG00000010396 or CYP3A132 or CYP3A131 or CYP2B6 or CYP2U1 or CYP4B1 | -
HMR_0949 | 8,9-EET + H2O -> 8,9-DHET | cytosol | 3.3.2.9, 3.3.2.10 | EPHX2 or EPHX1 | -
HMR_0947 | arachidonate + FADH2 + O2 -> 8,9-EET + FAD + H2O | cytosol | 1.14.14.1 | CYP2J2 or CYP2D6 or CYP4F140 or CYP19A1 or CYP2S1 or CYP1B1 or CYP2E1 or CYP4X1 or CYP2A13 or CYP1A1 or CYP1A2 or CYP2A25 or CYP2F1 or ENSPPRG00000010396 or CYP3A132 or CYP3A131 or CYP2B6 or CYP2U1 or CYP4B1 | 8651708
HMR_0948 | arachidonate + FADH2 + O2 -> 8,9-EET + FAD + H2O | endoplasmic reticulum | 1.14.14.1 | CYP2J2 or CYP2D6 or CYP4F140 or CYP19A1 or CYP2S1 or CYP1B1 or CYP2E1 or CYP4X1 or CYP2A13 or CYP1A1 or CYP1A2 or CYP2A25 or CYP2F1 or ENSPPRG00000010396 or CYP3A132 or CYP3A131 or CYP2B6 or CYP2U1 or CYP4B1 | 8651708
HMR_0950: HMR 0950 | arachidonate + H+ + NADPH + O2 -> 11,12-EET + H2O + NADP+ | cytosol | 1.14.14.1 | CYP2J2 or CYP2D6 or CYP4F140 or CYP19A1 or CYP2S1 or CYP1B1 or CYP2E1 or CYP4X1 or CYP2A13 or CYP1A1 or CYP1A2 or CYP2A25 or CYP2F1 or ENSPPRG00000010396 or CYP3A132 or CYP3A131 or CYP2B6 or CYP2U1 or CYP4B1 | -
HMR_0953 | 11,12-EET + H2O -> 11,12-DHET | cytosol | 3.3.2.9, 3.3.2.10 | EPHX2 or EPHX1 | -
HMR_1065 | 11,12-EET + ATP + CoA + 2 H2O + NAD+ + O2 -> 9,10-epoxy-(6Z,12Z)-octadecadienoic acid + acetyl-CoA + AMP + H2O2 + NADH + PPi | cytosol | 1.1.1.35, 1.3.3.6, 2.3.1.154, 2.3.1.16, 3.1.2.2, 4.2.1.17, 5.1.99.4, 6.2.1.- | HADHA or HADHB or SLC27A2 or ACAA1 or LOC109270058 or ACOT7 or ACOT8 or ACOX3 or ECHS1 or HSD17B10 or SLC27A1 or SLC27A4 or ACAA2 or ACSF2 or AASDH or AMACR or HADH or HSD17B4 or ACOX1 or ENSPPRG00000023635 or ACSF3 or LOC109253800 or ACOT4 or SLC27A3 | -
HMR_1066 | 9,10-epoxy-(6Z,12Z)-octadecadienoic acid + ATP + CoA + 2 H2O + NAD+ + O2 -> 7,8-epoxy-(4Z,10Z)-hexadecadienoic acid + acetyl-CoA + AMP + 2 H+ + H2O2 + NADH + PPi | cytosol | 1.1.1.35, 1.3.3.6, 2.3.1.154, 2.3.1.16, 3.1.2.2, 4.2.1.17, 5.1.99.4, 6.2.1.- | HADHA or HADHB or SLC27A2 or ACAA1 or LOC109270058 or ACOT7 or ACOT8 or ACOX3 or ECHS1 or HSD17B10 or SLC27A1 or SLC27A4 or ACAA2 or ACSF2 or AASDH or AMACR or HADH or HSD17B4 or ACOX1 or ENSPPRG00000023635 or ACSF3 or LOC109253800 or ACOT4 or SLC27A3 | -
HMR_1067 | 7,8-epoxy-(4Z,10Z)-hexadecadienoic acid + ATP + CoA + 2 H2O + NAD+ + O2 -> 5,6-epoxy-(8Z)-tetradecenoic acid + acetyl-CoA + AMP + H2O2 + NADH + PPi | cytosol | 1.1.1.35, 1.3.3.6, 2.3.1.154, 2.3.1.16, 3.1.2.2, 4.2.1.17, 5.1.99.4, 6.2.1.- | HADHA or HADHB or SLC27A2 or ACAA1 or LOC109270058 or ACOT7 or ACOT8 or ACOX3 or ECHS1 or HSD17B10 or SLC27A1 or SLC27A4 or ACAA2 or ACSF2 or AASDH or AMACR or HADH or HSD17B4 or ACOX1 or ENSPPRG00000023635 or ACSF3 or LOC109253800 or ACOT4 or SLC27A3 | -
HMR_0951 | arachidonate + FADH2 + O2 -> 11,12-EET + FAD + H2O | cytosol | 1.14.14.1 | CYP2J2 or CYP2D6 or CYP4F140 or CYP19A1 or CYP2S1 or CYP1B1 or CYP2E1 or CYP4X1 or CYP2A13 or CYP1A1 or CYP1A2 or CYP2A25 or CYP2F1 or ENSPPRG00000010396 or CYP3A132 or CYP3A131 or CYP2B6 or CYP2U1 or CYP4B1 | 8651708
HMR_0954: HMR 0954 | arachidonate + H+ + NADPH + O2 -> 14,15-EET + H2O + NADP+ | cytosol | 1.14.14.1 | CYP2J2 or CYP2D6 or CYP4F140 or CYP19A1 or CYP2S1 or CYP1B1 or CYP2E1 or CYP4X1 or CYP2A13 or CYP1A1 or CYP1A2 or CYP2A25 or CYP2F1 or ENSPPRG00000010396 or CYP3A132 or CYP3A131 or CYP2B6 or CYP2U1 or CYP4B1 | -
HMR_0957 | 14,15-EET + H2O -> 14,15-DHET | cytosol | 3.3.2.9, 3.3.2.10 | EPHX2 or EPHX1 | -
HMR_1068 | 14,15-EET + ATP + CoA + 2 H2O + NAD+ + O2 -> 12,13-epoxy-(6Z,9Z)-octadecadienoic acid + acetyl-CoA + AMP + H2O2 + NADH + PPi | cytosol | 1.1.1.35, 1.3.3.6, 2.3.1.154, 2.3.1.16, 3.1.2.2, 4.2.1.17, 5.1.99.4, 6.2.1.- | HADHA or HADHB or SLC27A2 or ACAA1 or LOC109270058 or ACOT7 or ACOT8 or ACOX3 or ECHS1 or HSD17B10 or SLC27A1 or SLC27A4 or ACAA2 or ACSF2 or AASDH or AMACR or HADH or HSD17B4 or ACOX1 or ENSPPRG00000023635 or ACSF3 or LOC109253800 or ACOT4 or SLC27A3 | -
HMR_1069 | 12,13-epoxy-(6Z,9Z)-octadecadienoic acid + ATP + CoA + 2 H2O + NAD+ + O2 -> 10,11-epoxy-(4Z,7Z)-hexadecadienoic acid + acetyl-CoA + AMP + 2 H+ + H2O2 + NADH + PPi | cytosol | 1.1.1.35, 1.3.3.6, 2.3.1.154, 2.3.1.16, 3.1.2.2, 4.2.1.17, 5.1.99.4, 6.2.1.- | HADHA or HADHB or SLC27A2 or ACAA1 or LOC109270058 or ACOT7 or ACOT8 or ACOX3 or ECHS1 or HSD17B10 or SLC27A1 or SLC27A4 or ACAA2 or ACSF2 or AASDH or AMACR or HADH or HSD17B4 or ACOX1 or ENSPPRG00000023635 or ACSF3 or LOC109253800 or ACOT4 or SLC27A3 | -
HMR_1070 | 10,11-epoxy-(4Z,7Z)-hexadecadienoic acid + ATP + CoA + H+ + 2 H2O + NAD+ + O2 -> 8,9-epoxy-(5Z)-tetradecenoic acid + acetyl-CoA + AMP + H2O2 + NADH + PPi | cytosol | 1.1.1.35, 1.3.3.6, 2.3.1.154, 2.3.1.16, 3.1.2.2, 4.2.1.17, 5.1.99.4, 6.2.1.- | HADHA or HADHB or SLC27A2 or ACAA1 or LOC109270058 or ACOT7 or ACOT8 or ACOX3 or ECHS1 or HSD17B10 or SLC27A1 or SLC27A4 or ACAA2 or ACSF2 or AASDH or AMACR or HADH or HSD17B4 or ACOX1 or ENSPPRG00000023635 or ACSF3 or LOC109253800 or ACOT4 or SLC27A3 | -
HMR_0955 | arachidonate + FADH2 + O2 -> 14,15-EET + FAD + H2O | cytosol | 1.14.14.1 | CYP2J2 or CYP2D6 or CYP4F140 or CYP19A1 or CYP2S1 or CYP1B1 or CYP2E1 or CYP4X1 or CYP2A13 or CYP1A1 or CYP1A2 or CYP2A25 or CYP2F1 or ENSPPRG00000010396 or CYP3A132 or CYP3A131 or CYP2B6 or CYP2U1 or CYP4B1 | 8651708
HMR_0956 | arachidonate + FADH2 + O2 -> 14,15-EET + FAD + H2O | endoplasmic reticulum | 1.14.14.1 | CYP2J2 or CYP2D6 or CYP4F140 or CYP19A1 or CYP2S1 or CYP1B1 or CYP2E1 or CYP4X1 or CYP2A13 or CYP1A1 or CYP1A2 or CYP2A25 or CYP2F1 or ENSPPRG00000010396 or CYP3A132 or CYP3A131 or CYP2B6 or CYP2U1 or CYP4B1 | 8651708
HMR_0958 | arachidonate + O2 -> 5(S)-HPETE | cytosol | 1.13.11.34 | ALOX5 | 3118366, 3164719, 3006030
HMR_0959 | 5(S)-HPETE -> H2O + leukotriene A4 | cytosol | 1.13.11.34 | ALOX5 | 3164719, 3118366, 3006030
HMR_0960: Glutathione Peroxidase | 5(S)-HPETE + 2 GSH -> 5(S)-HETE + GSSG + H2O | cytosol | 1.11.1.9 | GPX4 or GPX1 or GPX3 or GPX2 or GPX6 or GPX5 or PRDX6 or GPX7 or GPX8 | -
HMR_0961 | 5(S)-HETE + 2 H+ + O2 -> H2O + leukotriene B4 | cytosol | 1.13.11.31 | LOC109245992 | 1326548, 7929234
RE3470C: Carbonyl Reductase (NADPH) | leukotriene B4 + NADP+ <-> 5-oxo-12-HETE + H+ + NADPH | cytosol | 1.1.1.184 | CBR3 or ENSPPRG00000009207 or LOC109249757 or LOC109249756 or LOC109249758 or ENSPPRG00000010592 or ENSPPRG00000010621 | 1326548, 7929234
HMR_0979: HMR 0979 | 5-oxo-12-HETE <-> 5-oxo-6-trans-LTB4 | cytosol | - | - | 1326548, 7929234
HMR_0980: Carbonyl Reductase (NADPH) | 5,12-DiHETE + NADP+ <-> 5-oxo-12-HETE + H+ + NADPH | cytosol | 1.1.1.184 | LOC109254998 or CBR3 or ENSPPRG00000009207 or LOC109249757 or LOC109249756 or LOC109249758 or ENSPPRG00000010592 or ENSPPRG00000010621 | 7929234, 1326548
RE3514C: Leukotriene-B4 20-Monooxygenase | H+ + leukotriene B4 + NADPH + O2 -> 5,12,20-TriHETE + H2O + NADP+ | cytosol | 1.14.13.30 | - | 10224163, 2377602, 9837935
HMR_0969 | 5(S)-HETE + H+ + NADPH + O2 -> 20-hydroxy-5S-HETE + H2O + NADP+ | cytosol | 1.14.13.30 | CYP4F3 or CYP4F140 or CYP4F22 | 7929234, 1326548
HMR_0971 | 5(S)-HETE + 2 H+ + O2 -> 5,15-DiHETE + H2O | cytosol | 1.13.11.34 | ALOX5 | 1326548, 7929234
HMR_0973 | 5(S)-HETE + NADP+ <-> 5-oxo-ETE + H+ + NADPH | cytosol | 1.1.1.184 | LOC109254998 or CBR3 or ENSPPRG00000009207 or LOC109249757 or LOC109249756 or LOC109249758 or ENSPPRG00000010592 or ENSPPRG00000010621 | 1326548, 7929234
HMR_0976 | 5-oxo-ETE + 2 H+ + O2 -> 5-oxo-12-HETE + H2O | cytosol | 1.13.11.31 | LOC109245992 | 7929234, 1326548
RE3526C: Arachidonate 12-Lipoxygenase | 2 5-oxo-ETE + O2 -> 2 5-oxo-12-HETE | cytosol | 1.13.11.31 | LOC109245992 | 1326548, 7929234
HMR_0988 | 15(S)-HETE + GSSG + H2O <-> 15(S)-HPETE + 2 GSH | cytosol | 1.11.1.9 | GPX4 or GPX1 or GPX3 or GPX2 or GPX6 or GPX5 or PRDX6 or GPX7 or GPX8 | -
HMR_0991 | 15(S)-HPETE <-> 15H-11,12-EETA | cytosol | 1.14.14.1 | CYP2J2 or CYP2D6 or CYP4F140 or CYP19A1 or CYP2S1 or CYP1B1 or CYP2E1 or CYP4X1 or CYP2A13 or CYP1A1 or CYP1A2 or CYP2A25 or CYP2F1 or ENSPPRG00000010396 or CYP3A132 or CYP3A131 or CYP2B6 or CYP2U1 or CYP4B1 | -
HMR_0992 | 11,12,15-THETA <-> 15H-11,12-EETA + H2O | cytosol | 1.14.14.1 | CYP2J2 or CYP2D6 or CYP4F140 or CYP19A1 or CYP2S1 or CYP1B1 or CYP2E1 or CYP4X1 or CYP2A13 or CYP1A1 or CYP1A2 or CYP2A25 or CYP2F1 or ENSPPRG00000010396 or CYP3A132 or CYP3A131 or CYP2B6 or CYP2U1 or CYP4B1 | -
HMR_0993 | 11h-14,15-EETA <-> 15(S)-HPETE | cytosol | 1.14.14.1 | CYP2J2 or CYP2D6 or CYP4F140 or CYP19A1 or CYP2S1 or CYP1B1 or CYP2E1 or CYP4X1 or CYP2A13 or CYP1A1 or CYP1A2 or CYP2A25 or CYP2F1 or ENSPPRG00000010396 or CYP3A132 or CYP3A131 or CYP2B6 or CYP2U1 or CYP4B1 | -
HMR_1010 | 14,15-DiHETE <-> 15(S)-HPETE | cytosol | 1.13.11.31 | LOC109245992 | 10224163
HMR_1015 | 15(S)-HPETE + O2 -> 5,6-epoxytetraene + H2O2 | cytosol | 1.13.11.34 | ALOX5 | 9870464, 11323741
HMR_1020 | 5,6-epoxytetraene + H2O <-> lipoxin B4 | cytosol | 3.3.2.9, 3.3.2.10 | EPHX2 or EPHX1 | 11323741, 9870464
HMR_1025 | 5,6-epoxytetraene + H2O <-> lipoxin A4 | cytosol | 3.3.2.9, 3.3.2.10 | EPHX2 or EPHX1 | 9870464, 11323741
HMR_1037: Arachidonate 12-Lipoxygenase | 12(S)-HPETE + 2 GSH -> 12(S)-HETE + GSSG + H2O | cytosol | 1.13.11.31 | LOC109245992 | -
HMR_1040 | 12(S)-HETE + NADP+ -> 12-oxoETE + H+ + NADPH | cytosol | - | - | -
HMR_1071 | 12(S)-HETE + H+ + NADPH + O2 -> 12,20-diHETE + H2O + NADP+ | cytosol | 1.14.13.30 | CYP4F3 or CYP4F140 or CYP4F22 | 3040745
HMR_1073 | 12(S)-HETE + 2 H+ + O2 -> 11,12-dihydroxy-(5E,7E,9E,14Z)-eicosatetraenoate + H2O | cytosol | 1.13.11.31 | LOC109245992 | -
HMR_1074 | 12(S)-HETE + H+ + NADH <-> 12-hetre + NAD+ | cytosol | 1.3.1.- | TECRL or HSD17B12 or PTGR1 | -
HMR_1075 | 12(S)-HETE + 2 H+ + O2 -> H2O + leukotriene B4 | cytosol | 1.13.11.34 | ALOX5 | 9837935, 2377602, 10224163
HMR_1050 | GSH + hepoxilin A3 <-> hepoxilin A3-c | cytosol | 2.5.1.18 | LOC109277789 or MGST2 or LOC109272003 or LOC109271852 or MGST3 or GSTA4 or GSTZ1 or MGST1 or ENSPPRG00000012997 or GSTO2 or PTGES or GSTO1 or GSTK1 or HPGDS | 9755286
HMR_1063 | 8(S)-HPETE + 2 GSH -> 8(S)-HETE + GSSG + H2O | cytosol | 1.13.11.31 | LOC109245992 | -
HMR_0963: Glutathione Peroxidase | 5(S)-HPETE + 2 GSH -> 5(S)-HETE + GSSG + H2O | mitochondria | 1.11.1.9 | GPX4 or GPX1 or GPX3 or GPX2 or GPX6 or GPX5 or PRDX6 or GPX7 or GPX8 | -
HMR_0964 | 5(S)-HETE + 2 H+ + O2 -> H2O + leukotriene B4 | mitochondria | 1.13.11.31 | LOC109245992 | 1326548, 7929234
RE3470M: Carbonyl Reductase (NADPH) | leukotriene B4 + NADP+ <-> H+ + NADPH + 5-oxo-12-HETE | mitochondria | 1.1.1.184 | LOC109254998 | 1326548, 7929234
RE3476M: Carbonyl Reductase (NADPH) | 5(S)-HETE + NADP+ <-> H+ + NADPH + 5-oxo-ETE | mitochondria | 1.1.1.184 | LOC109254998 | 1326548, 7929234
RE3526M: Arachidonate 12-Lipoxygenase | O2 + 2 5-oxo-ETE -> 2 5-oxo-12-HETE | mitochondria | 1.13.11.31 | - | 1326548, 7929234
HMR_0967 | 5(S)-HETE + 2 H+ + O2 -> H2O + leukotriene B4 | endoplasmic reticulum | 1.13.11.31 | LOC109245992 | 1326548, 7929234
RE3514R: Leukotriene-B4 20-Monooxygenase | H+ + leukotriene B4 + NADPH + O2 -> H2O + NADP+ + 5,12,20-TriHETE | endoplasmic reticulum | 1.14.13.30 | CYP4F3 or CYP4F22 | 10224163, 2377602, 9837935
HMR_0981: Leukotriene-B4 20-Monooxygenase | 5,12-DiHETE + H+ + NADPH + O2 -> 5,12,20-TriHETE + H2O + NADP+ | cytosol | 1.14.13.30 | CYP4F3 or CYP4F140 or CYP4F22 | 9837935, 2377602, 10224163
HMR_0983 | arachidonate + O2 -> 15(S)-HPETE | cytosol | 1.13.11.33 | ALOX15B | -
HMR_0985: Arachidonate 15-Lipoxygenase | arachidonate + O2 -> 15(S)-HPETE | nucleus | 1.13.11.33 | ALOX15B | -
HMR_1011 | 14,15-DiHETE <-> 15(S)-HPETE | nucleus | 1.13.11.31 | LOC109245992 | 10224163
HMR_1016 | 15(S)-HPETE + O2 -> 5,6-epoxytetraene + H2O2 | nucleus | 1.13.11.34 | ALOX5 | 9870464, 11323741
HMR_1021 | 5,6-epoxytetraene + H2O <-> lipoxin B4 | nucleus | 3.3.2.9, 3.3.2.10 | EPHX2 or EPHX1 | 11323741, 9870464
HMR_1026 | 5,6-epoxytetraene + H2O <-> lipoxin A4 | nucleus | 3.3.2.9, 3.3.2.10 | EPHX2 or EPHX1 | 9870464, 11323741
HMR_0986: Arachidonate 15-Lipoxygenase | arachidonate + O2 -> 15(S)-HPETE | endoplasmic reticulum | 1.13.11.33 | ALOX15B | -
HMR_1017 | 15(S)-HPETE + O2 -> 5,6-epoxytetraene + H2O2 | endoplasmic reticulum | 1.13.11.34 | ALOX5 | 9870464, 11323741
HMR_1022 | 5,6-epoxytetraene + H2O <-> lipoxin B4 | endoplasmic reticulum | 3.3.2.9, 3.3.2.10 | EPHX2 or EPHX1 | 11323741, 9870464
HMR_1027 | 5,6-epoxytetraene + H2O <-> lipoxin A4 | endoplasmic reticulum | 3.3.2.9, 3.3.2.10 | EPHX2 or EPHX1 | 9870464, 11323741
HMR_0989 | 15(S)-HETE + NADP+ -> 15-oxoETE + H+ + NADPH | cytosol | 1.1.1.232 | - | -
HMR_0990 | 15(S)-HETE + NAD+ -> 15-oxoETE + H+ + NADH | cytosol | 1.1.1.232 | - | -
HMR_0994 | 11,14,15-THETA <-> 11h-14,15-EETA + H2O | cytosol | 1.14.14.1 | CYP2J2 or CYP2D6 or CYP4F140 or CYP19A1 or CYP2S1 or CYP1B1 or CYP2E1 or CYP4X1 or CYP2A13 or CYP1A1 or CYP1A2 or CYP2A25 or CYP2F1 or ENSPPRG00000010396 or CYP3A132 or CYP3A131 or CYP2B6 or CYP2U1 or CYP4B1 | -
HMR_0995 | arachidonate + H+ + NADPH + O2 -> 15(R)-HETE + H2O + NADP+ | cytosol | 1.14.99.1 | PTGS2 or PTGS1 | -
HMR_0998 | 15(R)-HETE + O2 -> (5S,6S)-epoxy-(15R)-hydroxy-ETE + H2O | cytosol | 1.13.11.34 | ALOX5 | 11323741, 9870464
HMR_1002 | (5S,6S)-epoxy-(15R)-hydroxy-ETE + H2O <-> 15-epi-lipoxin A4 | cytosol | 3.3.2.9, 3.3.2.10 | EPHX2 or EPHX1 | 11323741, 9870464
HMR_1006 | (5S,6S)-epoxy-(15R)-hydroxy-ETE + H2O <-> 15-epi-lipoxin B4 | cytosol | 3.3.2.9, 3.3.2.10 | EPHX2 or EPHX1 | 11323741, 9870464
HMR_0997 | arachidonate + H+ + NADPH + O2 -> 15(R)-HETE + H2O + NADP+ | endoplasmic reticulum | 1.14.99.1 | PTGS2 or PTGS1 | -
HMR_1000 | 15(R)-HETE + O2 -> (5S,6S)-epoxy-(15R)-hydroxy-ETE + H2O | endoplasmic reticulum | 1.13.11.34 | ALOX5 | 11323741, 9870464
HMR_1004 | (5S,6S)-epoxy-(15R)-hydroxy-ETE + H2O <-> 15-epi-lipoxin A4 | endoplasmic reticulum | 3.3.2.9, 3.3.2.10 | EPHX2 or EPHX1 | 11323741, 9870464
HMR_1008 | (5S,6S)-epoxy-(15R)-hydroxy-ETE + H2O <-> 15-epi-lipoxin B4 | endoplasmic reticulum | 3.3.2.9, 3.3.2.10 | EPHX2 or EPHX1 | 11323741, 9870464
HMR_1013 | 14,15-DiHETE + 2 H+ + O2 -> H2O + lipoxin B4 | cytosol | 1.13.11.34 | ALOX5 | 9870464, 11323741
HMR_1014 | 14,15-DiHETE + 2 H+ + O2 -> H2O + lipoxin B4 | nucleus | 1.13.11.34 | ALOX5 | 9870464, 11323741
HMR_1029 | arachidonate + O2 -> 12(S)-HPETE | cytosol | 1.13.11.31 | LOC109245992 | -
HMR_1041 | 12(S)-HPETE <-> hepoxilin B3 | cytosol | 5.4.4.- | - | -
HMR_1042 | H2O + hepoxilin B3 <-> trioxilin B3 | cytosol | - | - | -
HMR_1043 | 12(S)-HPETE <-> hepoxilin A3 | cytosol | 1.11.1.9 | GPX4 or GPX1 or GPX3 or GPX2 or GPX6 or GPX5 or PRDX6 or GPX7 or GPX8 | 9837935, 3942774, 2377602, 10224163
HMR_1055 | H2O + hepoxilin A3 <-> trioxilin A3 | cytosol | 3.3.2.9, 3.3.2.10 | EPHX2 or EPHX1 | 3942774
HMR_1059 | H+ + hepoxilin A3 + NADPH + O2 -> 20-OH-hepoxilin A3 + H2O + NADP+ | cytosol | 1.14.13.30 | CYP4F3 or CYP4F140 or CYP4F22 | 9837935, 2377602, 10224163
HMR_1030: Arachidonate:Oxygen 12-Oxidoreductase | arachidonate + O2 -> 12(S)-HPETE | extracellular | 1.13.11.31 | LOC109245992 | -
HMR_1045 | 12(S)-HPETE <-> hepoxilin A3 | extracellular | 1.11.1.9 | GPX4 or GPX1 or GPX3 or GPX2 or GPX6 or GPX5 or PRDX6 or GPX7 or GPX8 | 9837935, 3942774, 2377602, 10224163
HMR_1033: Arachidonate:Oxygen 12-Oxidoreductase | arachidonate + O2 -> 12(S)-HPETE | endoplasmic reticulum | 1.13.11.31 | LOC109245992 | -
HMR_1039: Arachidonate 12-Lipoxygenase | 12(S)-HPETE + 2 GSH -> 12(S)-HETE + GSSG + H2O | endoplasmic reticulum | 1.13.11.31 | LOC109245992 | -
HMR_1072 | 12(S)-HETE + H+ + NADPH + O2 -> 12,20-diHETE + H2O + NADP+ | endoplasmic reticulum | 1.14.13.30 | CYP4F3 or CYP4F140 or CYP4F22 | 3040745
HMR_1077: Arachidonate 5-Lipoxygenase | 12(S)-HETE + 2 H+ + O2 -> H2O + leukotriene B4 | endoplasmic reticulum | 1.13.11.34 | ALOX5 | 9837935, 2377602, 10224163
HMR_1049 | 12(S)-HPETE <-> hepoxilin A3 | endoplasmic reticulum | 1.11.1.9 | GPX4 or GPX1 or GPX3 or GPX2 or GPX6 or GPX5 or PRDX6 or GPX7 or GPX8 | 9837935, 3942774, 2377602, 10224163
HMR_1053 | GSH + hepoxilin A3 <-> hepoxilin A3-c | endoplasmic reticulum | 2.5.1.18 | LOC109277789 or MGST2 or LOC109272003 or LOC109271852 or MGST3 or GSTA4 or GSTZ1 or MGST1 or ENSPPRG00000012997 or GSTO2 or PTGES or GSTO1 or GSTK1 or HPGDS | 9755286
HMR_1057 | H2O + hepoxilin A3 <-> trioxilin A3 | endoplasmic reticulum | 3.3.2.9, 3.3.2.10 | EPHX2 or EPHX1 | 3942774
HMR_1061 | H+ + hepoxilin A3 + NADPH + O2 -> 20-OH-hepoxilin A3 + H2O + NADP+ | endoplasmic reticulum | 1.14.13.30 | CYP4F3 or CYP4F140 or CYP4F22 | 9837935, 2377602, 10224163
HMR_1062 | arachidonate + O2 -> 8(S)-HPETE | cytosol | 1.13.11.31 | LOC109245992 | -
HMR_1064 | arachidonate + O2 -> (11R)-HPETE | cytosol | 1.13.11.31 | LOC109245992 | -
HMR_1079 | arachidonate + glycerol + 5 H+ -> 2 H2O + noladin-ether | cytosol | 3.5.1.99 | LOC109266943 | -
HMR_3015 | arachidonyl-CoA + H2O -> arachidonate + CoA + H+ | peroxisome | 3.1.2.2, 3.1.2.22 | PPT1 or LOC109270058 or ACOT7 or PPT2 or EGFL8 or LOC109253800 or ACOT4 or ACOT6 | 10092594, 6151837
HMR_0987: Arachidonate 15-Lipoxygenase | arachidonate + O2 -> 15(S)-HPETE | peroxisome | 1.13.11.33 | ALOX15B | -
HMR_1018 | 15(S)-HPETE + O2 -> 5,6-epoxytetraene + H2O2 | peroxisome | 1.13.11.34 | ALOX5 | 9870464, 11323741
HMR_1023 | 5,6-epoxytetraene + H2O <-> lipoxin B4 | peroxisome | 3.3.2.9, 3.3.2.10 | EPHX2 or EPHX1 | 11323741, 9870464
HMR_1028 | 5,6-epoxytetraene + H2O <-> lipoxin A4 | peroxisome | 3.3.2.9, 3.3.2.10 | EPHX2 or EPHX1 | 9870464, 11323741
HMR_0996 | arachidonate + H+ + NADPH + O2 -> 15(R)-HETE + H2O + NADP+ | peroxisome | 1.14.99.1 | PTGS2 or PTGS1 | -
HMR_0999 | 15(R)-HETE + O2 -> (5S,6S)-epoxy-(15R)-hydroxy-ETE + H2O | peroxisome | 1.13.11.34 | ALOX5 | 11323741, 9870464
HMR_1003 | (5S,6S)-epoxy-(15R)-hydroxy-ETE + H2O <-> 15-epi-lipoxin A4 | peroxisome | 3.3.2.9, 3.3.2.10 | EPHX2 or EPHX1 | 11323741, 9870464
HMR_1007 | (5S,6S)-epoxy-(15R)-hydroxy-ETE + H2O <-> 15-epi-lipoxin B4 | peroxisome | 3.3.2.9, 3.3.2.10 | EPHX2 or EPHX1 | 11323741, 9870464
HMR_1034 | arachidonate + O2 -> 12(S)-HPETE | peroxisome | 1.13.11.31 | LOC109245992 | -
HMR_1048 | 12(S)-HPETE <-> hepoxilin A3 | peroxisome | 1.11.1.9 | GPX4 or GPX1 or GPX3 or GPX2 or GPX6 or GPX5 or PRDX6 or GPX7 or GPX8 | 9837935, 3942774, 2377602, 10224163
HMR_1054 | GSH + hepoxilin A3 <-> hepoxilin A3-c | peroxisome | 2.5.1.18 | LOC109277789 or MGST2 or LOC109272003 or LOC109271852 or MGST3 or GSTA4 or GSTZ1 or MGST1 or ENSPPRG00000012997 or GSTO2 or PTGES or GSTO1 or GSTK1 or HPGDS | 9755286
HMR_1058 | H2O + hepoxilin A3 <-> trioxilin A3 | peroxisome | 3.3.2.9, 3.3.2.10 | EPHX2 or EPHX1 | 3942774
RE2048N: Arachidonate 5-Lipoxygenase | O2 + 15(R)-HETE -> H2O + (5S,6S)-epoxy-(15R)-hydroxy-ETE | nucleus | 1.13.11.34 | ALOX5 | 11323741, 9870464
RE3287R: Unspecific Monooxygenase | arachidonate + FADH2 + O2 -> FAD + H2O + 11,12-EET | endoplasmic reticulum | 1.14.14.1 | CYP2J2 or CYP2D6 or CYP4F140 or CYP19A1 or CYP2S1 or CYP1B1 or CYP2E1 or CYP4X1 or CYP2A13 or CYP1A1 or CYP1A2 or CYP2A25 or CYP2F1 or ENSPPRG00000010396 or CYP3A132 or CYP3A131 or CYP2B6 or CYP4B1 | 8651708
RE3474R: Leukotriene-B4 20-Monooxygenase | 5(S)-HETE + H+ + NADPH + O2 -> H2O + NADP+ + 20-hydroxy-5S-HETE | endoplasmic reticulum | 1.14.13.30 | CYP4F3 or CYP4F22 | 1326548, 7929234
RE3475N: Arachidonate 5-Lipoxygenase | O2 + 2 5(S)-HETE -> 2 5,15-DiHETE | nucleus | 1.13.11.34 | ALOX5 | 1326548, 7929234
RE3476X: Carbonyl Reductase (NADPH) | NADP+ + 5(S)-HETE <-> H+ + NADPH + 5-oxo-ETE | peroxisome | 1.1.1.184 | LOC109254998 | 1326548, 7929234
RE3526X: Arachidonate 12-Lipoxygenase | O2 + 2 5-oxo-ETE -> 2 5-oxo-12-HETE | peroxisome | 1.13.11.31 | - | 1326548, 7929234
RE3470X: Carbonyl Reductase (NADPH) | leukotriene B4 + NADP+ <-> H+ + NADPH + 5-oxo-12-HETE | peroxisome | 1.1.1.184 | LOC109254998 | 1326548, 7929234
RE3513N: Arachidonate 5-Lipoxygenase | O2 + 2 12(S)-HETE -> 2 leukotriene B4 | nucleus | 1.13.11.34 | ALOX5 | 10224163, 2377602, 9837935
RE3520M: Glutathione Peroxidase | 12(S)-HPETE <-> hepoxilin A3 | mitochondria | 1.11.1.9 | GPX4 or GPX1 | 10224163, 2377602, 3942774, 9837935
RE3521M: Glutathione Transferase | GSH + hepoxilin A3 <-> hepoxilin A3-c | mitochondria | 2.5.1.18 | GSTZ1 or MGST1 or GSTK1 | 9755286
RE3520N: Glutathione Peroxidase | 12(S)-HPETE <-> hepoxilin A3 | nucleus | 1.11.1.9 | GPX4 | 10224163, 2377602, 3942774, 9837935
RE3525N: Arachidonate 12-Lipoxygenase | O2 + 2 5(S)-HETE -> 2 leukotriene B4 | nucleus | 1.13.11.31 | - | 1326548, 7929234
RE3525X: Arachidonate 12-Lipoxygenase | O2 + 2 5(S)-HETE -> 2 leukotriene B4 | peroxisome | 1.13.11.31 | - | 1326548, 7929234

Genes: CYP2J2, CYP2D6, CYP4F140, CYP19A1, CYP2S1, CYP1B1, CYP2E1, CYP4X1, CYP2A13, CYP1A1, CYP1A2, CYP2A25, CYP2F1, ENSPPRG00000010396, CYP3A132, CYP3A131, CYP2B6, CYP2U1, CYP4B1, EPHX2, EPHX1, ALOX5, GPX4, GPX1, GPX3, GPX2, GPX6, GPX5, PRDX6, GPX7, GPX8, LOC109245992, CYP4F3, CYP4F22, LOC109254998, CBR3, ENSPPRG00000009207, LOC109249757, LOC109249756, LOC109249758, ENSPPRG00000010592, ENSPPRG00000010621, ALOX15B, PTGS2, PTGS1, LOC109277789, MGST2, LOC109272003, LOC109271852, MGST3, GSTA4, GSTZ1, MGST1, ENSPPRG00000012997, GSTO2, PTGES, GSTO1, GSTK1, HPGDS, HADHA, HADHB, SLC27A2, ACAA1, LOC109270058, ACOT7, ACOT8, ACOX3, ECHS1, HSD17B10, SLC27A1, SLC27A4, ACAA2, ACSF2, AASDH, AMACR, HADH, HSD17B4, ACOX1, ENSPPRG00000023635, ACSF3, LOC109253800, ACOT4, SLC27A3, TECRL, HSD17B12, PTGR1, LOC109266943, PPT1, PPT2, EGFL8, ACOT6